# Citrate cycle (TCA cycle) - Aquicella siphonis
KEGG pathway asip00020
Organism: Aquicella siphonis (Prokaryotes > Bacteria > other Gammaproteobacteria > Aquicella)
The steps and any description are KEGG's general ones. This genome's genes are matched to them by orthology.
Class: Metabolism > Carbohydrate metabolism

The citrate cycle (TCA cycle, Krebs cycle) is an important aerobic pathway for the final steps of the oxidation of carbohydrates and fatty acids. The cycle starts with acetyl-CoA, the activated form of acetate, derived from glycolysis and pyruvate oxidation for carbohydrates and from beta oxidation of fatty acids. The two-carbon acetyl group in acetyl-CoA is transferred to the four-carbon compound of oxaloacetate to form the six-carbon compound of citrate. In a series of reactions two carbons in citrate are oxidized to CO2 and the reaction pathway supplies NADH for use in the oxidative phosphorylation and other metabolic processes. The pathway also supplies important precursor metabolites including 2-oxoglutarate. At the end of the cycle the remaining four-carbon part is transformed back to oxaloacetate. According to the genome sequence data, many organisms seem to lack genes for the full cycle, but contain genes for specific segments.

Citrate cycle (TCA cycle, Krebs cycle) (module M00009, complete in this genome)
Step 1: Acetyl-CoA + Oxaloacetate <=> Citrate. Citrate + CoA <=> Acetyl-CoA + H2O + Oxaloacetate (R00351, EC 2.3.3.1). Catalysed by citrate synthase: gltA (AQUSIP_12470).
Step 2: Citrate <=> Isocitrate. Citrate <=> cis-Aconitate + H2O (R01325, EC 4.2.1.3). Catalysed by aconitate hydratase: acnA_2 (AQUSIP_23880), dmdA (AQUSIP_06750), acnA_1 (AQUSIP_13570). Then: Isocitrate <=> cis-Aconitate + H2O (R01900, EC 4.2.1.3). Catalysed by aconitate hydratase: acnA_2, dmdA, acnA_1. Alternatively: Citrate <=> Isocitrate (R01324, EC 4.2.1.3). Catalysed by aconitate hydratase: acnA_2, dmdA, acnA_1.
Step 3: Isocitrate => 2-Oxoglutarate. Isocitrate + NADP+ <=> Oxalosuccinate + NADPH + H+ (R01899, EC 1.1.1.42). Catalysed by isocitrate dehydrogenase: icd_1 (AQUSIP_14620), icd_2 (AQUSIP_18470). Then: Oxalosuccinate <=> 2-Oxoglutarate + CO2 (R00268, EC 1.1.1.42). Catalysed by isocitrate dehydrogenase: icd_1, icd_2. Alternatively: Isocitrate + NADP+ <=> 2-Oxoglutarate + CO2 + NADPH + H+ (R00267, EC 1.1.1.42). Catalysed by isocitrate dehydrogenase: icd_1, icd_2.
Step 4: 2-Oxoglutarate + Enzyme N6-(lipoyl)lysine => [Dihydrolipoyllysine-residue succinyltransferase] S-succinyldihydrolipoyllysine. 2-Oxoglutarate + Thiamin diphosphate <=> 3-Carboxy-1-hydroxypropyl-ThPP + CO2 (R00621, EC 1.2.4.2). Catalysed by 2-oxoglutarate dehydrogenase E1 component: sucA (AQUSIP_12420). Then: 3-Carboxy-1-hydroxypropyl-ThPP + Enzyme N6-(lipoyl)lysine <=> [Dihydrolipoyllysine-residue succinyltransferase] S-succinyldihydrolipoyllysine + Thiamin diphosphate (R03316, EC 1.2.4.2). Catalysed by 2-oxoglutarate dehydrogenase E1 component: sucA. Alternatively: 2-Oxoglutarate + Enzyme N6-(lipoyl)lysine <=> [Dihydrolipoyllysine-residue succinyltransferase] S-succinyldihydrolipoyllysine + CO2 (R01700, EC 1.2.4.2). Catalysed by 2-oxoglutarate dehydrogenase E1 component: sucA.
Step 5: [Dihydrolipoyllysine-residue succinyltransferase] S-succinyldihydrolipoyllysine <=> Succinyl-CoA + Enzyme N6-(dihydrolipoyl)lysine. Succinyl-CoA + Enzyme N6-(dihydrolipoyl)lysine <=> CoA + [Dihydrolipoyllysine-residue succinyltransferase] S-succinyldihydrolipoyllysine (R02570, EC 2.3.1.61). Catalysed by 2-oxoglutarate dehydrogenase E2 component (dihydrolipoamide succinyltransferase): sucB (AQUSIP_12410).
Step 6: Enzyme N6-(dihydrolipoyl)lysine <=> Enzyme N6-(lipoyl)lysine. Enzyme N6-(dihydrolipoyl)lysine + NAD+ <=> Enzyme N6-(lipoyl)lysine + NADH + H+ (R07618, EC 1.8.1.4). Catalysed by dihydrolipoyl dehydrogenase: lpdA (AQUSIP_05650).
Step 7: Succinyl-CoA <=> Succinate. ATP + Succinate + CoA <=> ADP + Orthophosphate + Succinyl-CoA (R00405, EC 6.2.1.5). Catalysed by succinyl-CoA synthetase alpha subunit: sucD (AQUSIP_12390); succinyl-CoA synthetase beta subunit: sucC (AQUSIP_12400).
Step 8: Succinate <=> Fumarate. Quinone + Succinate <=> Hydroquinone + Fumarate (R02164, EC 1.3.5.1). Catalysed by succinate dehydrogenase flavoprotein subunit: sdhA (AQUSIP_12440); succinate dehydrogenase iron-sulfur subunit: sdhB (AQUSIP_12430); succinate dehydrogenase cytochrome b subunit: sdhC (AQUSIP_12460); succinate dehydrogenase membrane anchor subunit: sdhD (AQUSIP_12450).
Step 9: Fumarate <=> (S)-Malate. (S)-Malate <=> Fumarate + H2O (R01082, EC 4.2.1.2). Catalysed by fumarate hydratase, class II: fumC (AQUSIP_14020).
Step 10: (S)-Malate <=> Oxaloacetate. (S)-Malate + NAD+ <=> Oxaloacetate + NADH + H+ (R00342, EC 1.1.1.37). Catalysed by malate dehydrogenase: mdh (AQUSIP_20570).

Pyruvate oxidation, pyruvate => acetyl-CoA (module M00307, complete in this genome)
Step 1: Pyruvate + Thiamin diphosphate => 2-(alpha-Hydroxyethyl)thiamine diphosphate. Pyruvate + Thiamin diphosphate <=> 2-(alpha-Hydroxyethyl)thiamine diphosphate + CO2 (R00014, EC 1.2.4.1). Catalysed by pyruvate dehydrogenase E1 component: aceE (AQUSIP_05630).
Step 2: 2-(alpha-Hydroxyethyl)thiamine diphosphate + Enzyme N6-(lipoyl)lysine <=> [Dihydrolipoyllysine-residue acetyltransferase] S-acetyldihydrolipoyllysine + Thiamin diphosphate (R03270, EC 1.2.4.1). Catalysed by pyruvate dehydrogenase E1 component: aceE.
Step 3: [Dihydrolipoyllysine-residue acetyltransferase] S-acetyldihydrolipoyllysine <=> Acetyl-CoA + Enzyme N6-(dihydrolipoyl)lysine. Acetyl-CoA + Enzyme N6-(dihydrolipoyl)lysine <=> CoA + [Dihydrolipoyllysine-residue acetyltransferase] S-acetyldihydrolipoyllysine (R02569, EC 2.3.1.12). Catalysed by pyruvate dehydrogenase E2 component (dihydrolipoyllysine-residue acetyltransferase): aceF (AQUSIP_05640).
* Alternative to steps 1-3: Pyruvate => Acetyl-CoA. Pyruvate + CoA + NAD+ <=> Acetyl-CoA + CO2 + NADH + H+ (R00209, EC 1.2.1.104). Catalysed by pyruvate dehydrogenase E1 component: aceE; dihydrolipoyl dehydrogenase: lpdA; pyruvate dehydrogenase E2 component (dihydrolipoyllysine-residue acetyltransferase): aceF.
Step 4: Enzyme N6-(dihydrolipoyl)lysine <=> Enzyme N6-(lipoyl)lysine. Reaction R07618 (lpdA), as in step 6 of module M00009.

Further reactions
* Oxaloacetate => Phosphoenolpyruvate. ATP + Oxaloacetate <=> ADP + Phosphoenolpyruvate + CO2 (R00341, EC 4.1.1.49). Catalysed by phosphoenolpyruvate carboxykinase (ATP): pckA (AQUSIP_00310).

Compounds on the reference map, across all species
Pyruvate; Acetyl-CoA; 2-Oxoglutarate; Oxaloacetate; Succinate; Thiamin diphosphate; Phosphoenolpyruvate; Succinyl-CoA; Fumarate; (S)-Malate; Citrate; Isocitrate; cis-Aconitate; 2-(alpha-Hydroxyethyl)thiamine diphosphate; Oxalosuccinate; 3-Carboxy-1-hydroxypropyl-ThPP; Enzyme N6-(lipoyl)lysine; Enzyme N6-(dihydrolipoyl)lysine; [Dihydrolipoyllysine-residue succinyltransferase] S-succinyldihydrolipoyllysine; [Dihydrolipoyllysine-residue acetyltransferase] S-acetyldihydrolipoyllysine

Modules complete in this genome
* Citrate cycle, first carbon oxidation, oxaloacetate => 2-oxoglutarate (M00010)
* Citrate cycle, second carbon oxidation, 2-oxoglutarate => oxaloacetate (M00011)
* Citrate cycle (TCA cycle, Krebs cycle) (M00009)
* Pyruvate oxidation, pyruvate => acetyl-CoA (M00307)
* Methylcitrate cycle (M00982)

Related pathways
* Glycolysis / Gluconeogenesis; Ascorbate and aldarate metabolism; Fatty acid biosynthesis; Fatty acid degradation; Oxidative phosphorylation; Arginine biosynthesis; Alanine, aspartate and glutamate metabolism; Valine, leucine and isoleucine degradation; Tyrosine metabolism; D-Amino acid metabolism; Glyoxylate and dicarboxylate metabolism
